One subsystem of EMBL GEMs Caviibacter abscessus CCUG 39713, a genome-scale metabolic model of Caviibacter abscessus CCUG 39713: 7 reactions and 2 genes.
The model file names no subsystems; reactions are grouped by the subsystem or pathway that their identifiers have in BiGG, VMH, KEGG or MetaCyc, so a group may be only a fragment of its pathway.

- 2-Oxobutanoate [extracellular space] <-> 2-Oxobutanoate [periplasm]. 2-oxobutanoate transport via diffusion (extracellular to periplasm), encoded by WP_068267978.1 or WP_068268565.1.
- 3-Oxoadipate [extracellular space] <-> 3-Oxoadipate [periplasm]. 3OXOADPt LPAREN ex RPAREN, no gene assigned.
- 4-Hydroxybenzaldehyde [extracellular space] <-> 4-Hydroxybenzaldehyde [periplasm]. 4-hydroxybenzaldehyde transport via diffusion (extracellular to periplasm), encoded by WP_068267978.1 or WP_068268565.1.
- 4-Hydroxybenzoate [extracellular space] <-> 4-Hydroxybenzoate [periplasm]. 4-Hydroxybenzoate transport (extracellular), encoded by WP_068267978.1 or WP_068268565.1.
- Benzaldehyde [periplasm] <-> Benzaldehyde [extracellular space]. Benzaldehyde transport via diffusion (Extra-organism to periplasm), encoded by WP_068267978.1 or WP_068268565.1.
- Guanine [extracellular space] <-> Guanine [periplasm]. Guanine transport via diffusion (extracellular to periplasm), encoded by WP_068267978.1 or WP_068268565.1.
- Toluene [extracellular space] <-> Toluene [periplasm]. Toluene  outer membrane porin transport, encoded by WP_068267978.1 or WP_068268565.1.

Genes: WP_068267978.1, WP_068268565.1

Subsystem: Transport, Outer Membrane